Olfactory transduction - Propithecus coquereli (Coquerel's sifaka) (part 2 of 2)
KEGG pathway pcoq04740
Organism: Propithecus coquereli (Coquerel's sifaka) (Eukaryotes > Animals > Mammals > Primates)
Derived from the reference map by orthology, which does not show that the pathway is active here.

Genes:
- 105811469: olfactory receptor [K04257]
- 105811470: olfactory receptor [K04257]
- 105811471: olfactory receptor [K04257]
- 105811473: olfactory receptor [K04257]
- 105811474: olfactory receptor [K04257]
- 105811478: olfactory receptor [K04257]
- 105811604: olfactory receptor [K04257]
- 105811834: olfactory receptor [K04257]
- 105811836: olfactory receptor [K04257]
- 105811837: olfactory receptor [K04257]
- 105811838: olfactory receptor [K04257]
- 105811839: olfactory receptor [K04257]
- 105811888: olfactory receptor [K04257]
- 105811889: olfactory receptor [K04257]
- 105811890: olfactory receptor [K04257]
- 105811891: olfactory receptor [K04257]
- 105811903: olfactory receptor [K04257]
- 105811907: olfactory receptor [K04257]
- 105811913: olfactory receptor [K04257]
- 105811914: olfactory receptor [K04257]
- 105811915: olfactory receptor [K04257]
- 105812256: olfactory receptor [K04257]
- 105812306: olfactory receptor [K04257]
- 105812307: olfactory receptor [K04257]
- 105812308: olfactory receptor [K04257]
- 105812309: olfactory receptor [K04257]
- 105812358: olfactory receptor [K04257]
- 105812903: olfactory receptor [K04257]
- 105812904: olfactory receptor [K04257]
- 105812959: olfactory receptor [K04257]
- 105812960: olfactory receptor [K04257]
- 105813036: olfactory receptor [K04257]
- 105813641: olfactory receptor [K04257]
- 105813642: olfactory receptor [K04257]
- 105813654: olfactory receptor [K04257]
- 105814047: olfactory receptor [K04257]
- 105814153: olfactory receptor [K04257]
- 105814179: olfactory receptor [K04257]
- 105814180: olfactory receptor [K04257]
- 105814189: olfactory receptor [K04257]
- 105814190: olfactory receptor [K04257]
- 105814191: olfactory receptor [K04257]
- 105814192: olfactory receptor [K04257]
- 105814194: olfactory receptor [K04257]
- 105814195: olfactory receptor [K04257]
- 105814196: olfactory receptor [K04257]
- 105814197: olfactory receptor [K04257]
- 105814198: olfactory receptor [K04257]
- 105814200: olfactory receptor [K04257]
- 105814201: olfactory receptor [K04257]
- 105814202: olfactory receptor [K04257]
- 105814203: olfactory receptor [K04257]
- 105814204: olfactory receptor [K04257]
- 105814205: olfactory receptor [K04257]
- 105814206: olfactory receptor [K04257]
- 105814207: olfactory receptor [K04257]
- 105814208: olfactory receptor [K04257]
- 105814209: olfactory receptor [K04257]
- 105814212: olfactory receptor [K04257]
- 105814213: olfactory receptor [K04257]
- 105814214: olfactory receptor [K04257]
- 105814284: olfactory receptor [K04257]
- 105814307: olfactory receptor [K04257]
- 105814308: olfactory receptor [K04257]
- 105814309: olfactory receptor [K04257]
- 105814322: olfactory receptor [K04257]
- 105814325: olfactory receptor [K04257]
- 105814326: olfactory receptor [K04257]
- 105814328: olfactory receptor [K04257]
- 105814331: olfactory receptor [K04257]
- 105814334: olfactory receptor [K04257]
- 105814335: olfactory receptor [K04257]
- 105814336: olfactory receptor [K04257]
- 105814337: olfactory receptor [K04257]
- 105814338: olfactory receptor [K04257]
- 105814339: olfactory receptor [K04257]
- 105814340: olfactory receptor [K04257]
- 105814343: olfactory receptor [K04257]
- 105814346: olfactory receptor [K04257]
- 105814347: olfactory receptor [K04257]
- 105814348: olfactory receptor [K04257]
- 105814350: olfactory receptor [K04257]
- 105814351: olfactory receptor [K04257]
- 105814353: olfactory receptor [K04257]
- 105814354: olfactory receptor [K04257]
- 105814355: olfactory receptor [K04257]
- 105814357: olfactory receptor [K04257]
- 105814358: olfactory receptor [K04257]
- 105814359: olfactory receptor [K04257]
- 105814362: olfactory receptor [K04257]
- 105814371: olfactory receptor [K04257]
- 105814372: olfactory receptor [K04257]
- 105814405: olfactory receptor [K04257]
- 105814406: olfactory receptor [K04257]
- 105814407: olfactory receptor [K04257]
- 105814692: olfactory receptor [K04257]
- 105814695: olfactory receptor [K04257]
- 105814696: olfactory receptor [K04257]
- 105814697: olfactory receptor [K04257]
- 105814698: olfactory receptor [K04257]
- 105815176: olfactory receptor [K04257]
- 105815186: olfactory receptor [K04257]
- 105815195: olfactory receptor [K04257]
- 105815204: olfactory receptor [K04257]
- 105815212: olfactory receptor [K04257]
- 105815220: olfactory receptor [K04257]
- 105815228: olfactory receptor [K04257]
- 105815239: olfactory receptor [K04257]
- 105815248: olfactory receptor [K04257]
- 105815269: olfactory receptor [K04257]
- 105815412: olfactory receptor [K04257]
- 105815413: olfactory receptor [K04257]
- 105815414: olfactory receptor [K04257]
- 105815415: olfactory receptor [K04257]
- 105815416: olfactory receptor [K04257]
- 105815417: olfactory receptor [K04257]
- 105815418: olfactory receptor [K04257]
- 105815423: olfactory receptor [K04257]
- 105815425: olfactory receptor [K04257]
- 105815426: olfactory receptor [K04257]
- 105815427: olfactory receptor [K04257]
- 105815428: olfactory receptor [K04257]
- 105815429: olfactory receptor [K04257]
- 105815430: olfactory receptor [K04257]
- 105815431: olfactory receptor [K04257]
- 105815433: olfactory receptor [K04257]
- 105815434: olfactory receptor [K04257]
- 105815618: olfactory receptor [K04257]
- 105815619: olfactory receptor [K04257]
- 105815620: olfactory receptor [K04257]
- 105815621: olfactory receptor [K04257]
- 105815622: olfactory receptor [K04257]
- 105815624: olfactory receptor [K04257]
- 105815627: olfactory receptor [K04257]
- 105815628: olfactory receptor [K04257]
- 105815629: olfactory receptor [K04257]
- 105815631: olfactory receptor [K04257]
- 105815632: olfactory receptor [K04257]
- 105815633: olfactory receptor [K04257]
- 105815634: olfactory receptor [K04257]
- 105815635: olfactory receptor [K04257]
- 105815642: olfactory receptor [K04257]
- 105815643: olfactory receptor [K04257]
- 105815645: olfactory receptor [K04257]
- 105815648: olfactory receptor [K04257]
- 105815649: olfactory receptor [K04257]
- 105815650: olfactory receptor [K04257]
- 105815651: olfactory receptor [K04257]
- 105815652: olfactory receptor [K04257]
- 105815653: olfactory receptor [K04257]
- 105815654: olfactory receptor [K04257]
- 105816120: olfactory receptor [K04257]
- 105816147: olfactory receptor [K04257]
- 105816167: olfactory receptor [K04257]
- 105816178: olfactory receptor [K04257]
- 105816184: olfactory receptor [K04257]
- 105816195: olfactory receptor [K04257]
- 105816205: olfactory receptor [K04257]
- 105816210: olfactory receptor [K04257]
- 105816218: olfactory receptor [K04257]
- 105816227: olfactory receptor [K04257]
- 105816242: olfactory receptor [K04257]
- 105816252: olfactory receptor [K04257]
- 105816261: olfactory receptor [K04257]
- 105816271: olfactory receptor [K04257]
- 105816281: olfactory receptor [K04257]
- 105816290: olfactory receptor [K04257]
- 105816427: olfactory receptor [K04257]
- 105816432: olfactory receptor [K04257]
- 105816447: olfactory receptor [K04257]
- 105816456: olfactory receptor [K04257]
- 105816461: olfactory receptor [K04257]
- 105816488: olfactory receptor [K04257]
- 105816589: olfactory receptor [K04257]
- 105816600: olfactory receptor [K04257]
- 105816976: olfactory receptor [K04257]
- 105817000: olfactory receptor [K04257]
- 105817001: olfactory receptor [K04257]
- 105817002: olfactory receptor [K04257]
- 105817137: olfactory receptor [K04257]
- 105817168: olfactory receptor [K04257]
- 105817169: olfactory receptor [K04257]
- 105817170: olfactory receptor [K04257]
- 105817172: olfactory receptor [K04257]
- 105817195: olfactory receptor [K04257]
- 105817196: olfactory receptor [K04257]
- 105817201: olfactory receptor [K04257]
- 105817202: olfactory receptor [K04257]
- 105817203: olfactory receptor [K04257]
- 105817205: olfactory receptor [K04257]
- 105817208: olfactory receptor [K04257]
- 105817210: olfactory receptor [K04257]
- 105817222: olfactory receptor [K04257]
- 105817340: olfactory receptor [K04257]
- 105817341: olfactory receptor [K04257]
- 105817342: olfactory receptor [K04257]
- 105817343: olfactory receptor [K04257]
- 105817347: olfactory receptor [K04257]
- 105817348: olfactory receptor [K04257]
- 105817349: olfactory receptor [K04257]
- 105817549: olfactory receptor [K04257]
- 105817550: olfactory receptor [K04257]
- 105817628: olfactory receptor [K04257]
- 105818126: olfactory receptor [K04257]
- 105818252: olfactory receptor [K04257]
- 105818253: olfactory receptor [K04257]
- 105818254: olfactory receptor [K04257]
- 105818255: olfactory receptor [K04257]
- 105818258: olfactory receptor [K04257]
- 105818259: olfactory receptor [K04257]
- 105818261: olfactory receptor [K04257]
- 105818262: olfactory receptor [K04257]
- 105818265: olfactory receptor [K04257]
- 105818266: olfactory receptor [K04257]
- 105818267: olfactory receptor [K04257]
- 105818268: olfactory receptor [K04257]
- 105818269: olfactory receptor [K04257]
- 105818270: olfactory receptor [K04257]
- 105818271: olfactory receptor [K04257]
- 105818272: olfactory receptor [K04257]
- 105818273: olfactory receptor [K04257]
- 105818275: olfactory receptor [K04257]
- 105818277: olfactory receptor [K04257]
- 105818278: olfactory receptor [K04257]
- 105818279: olfactory receptor [K04257]
- 105818280: olfactory receptor [K04257]
- 105818281: olfactory receptor [K04257]
- 105818282: olfactory receptor [K04257]
- 105818283: olfactory receptor [K04257]
- 105818324: olfactory receptor [K04257]
- 105818326: olfactory receptor [K04257]
- 105818327: olfactory receptor [K04257]
- 105818331: olfactory receptor [K04257]
- 105818334: olfactory receptor [K04257]
- 105818335: olfactory receptor [K04257]
- 105818337: olfactory receptor [K04257]
- 105818338: olfactory receptor [K04257]
- 105818339: olfactory receptor [K04257]
- 105818340: olfactory receptor [K04257]
- 105818341: olfactory receptor [K04257]
- 105818342: olfactory receptor [K04257]
- 105818343: olfactory receptor [K04257]
- 105818344: olfactory receptor [K04257]
- 105818345: olfactory receptor [K04257]
- 105818346: olfactory receptor [K04257]
- 105818348: olfactory receptor [K04257]
- 105818349: olfactory receptor [K04257]
- 105818350: olfactory receptor [K04257]
- 105818352: olfactory receptor [K04257]
- 105818353: olfactory receptor [K04257]
- 105818355: olfactory receptor [K04257]
- 105818356: olfactory receptor [K04257]
- 105818357: olfactory receptor [K04257]
- 105818358: olfactory receptor [K04257]
- 105818360: olfactory receptor [K04257]
- 105818361: olfactory receptor [K04257]
- 105818362: olfactory receptor [K04257]
- 105818363: olfactory receptor [K04257]
- 105818364: olfactory receptor [K04257]
- 105818365: olfactory receptor [K04257]
- 105818368: olfactory receptor [K04257]
- 105818369: olfactory receptor [K04257]
- 105818370: olfactory receptor [K04257]
- 105818373: olfactory receptor [K04257]
- 105818375: olfactory receptor [K04257]
- 105818376: olfactory receptor [K04257]
- 105818377: olfactory receptor [K04257]
- 105818378: olfactory receptor [K04257]
- 105818380: olfactory receptor [K04257]
- 105818389: olfactory receptor [K04257]
- 105818582: olfactory receptor [K04257]
- 105818585: olfactory receptor [K04257]
- 105818598: olfactory receptor [K04257]
- 105818599: olfactory receptor [K04257]
- 105818842: olfactory receptor [K04257]
- 105819581: olfactory receptor [K04257]
- 105819897: olfactory receptor [K04257]
- 105819904: olfactory receptor [K04257]
- 105819914: olfactory receptor [K04257]
- 105819923: olfactory receptor [K04257]
- 105819936: olfactory receptor [K04257]
- 105820371: olfactory receptor [K04257]
- 105820372: olfactory receptor [K04257]
- 105820373: olfactory receptor [K04257]
- 105820374: olfactory receptor [K04257]
- 105820375: olfactory receptor [K04257]
- 105820376: olfactory receptor [K04257]
- 105820377: olfactory receptor [K04257]
- 105820378: olfactory receptor [K04257]
- 105820379: olfactory receptor [K04257]
- 105820380: olfactory receptor [K04257]
- 105820381: olfactory receptor [K04257]
- 105820382: olfactory receptor [K04257]
- 105820383: olfactory receptor [K04257]
- 105820384: olfactory receptor [K04257]
- 105820385: olfactory receptor [K04257]
- 105820387: olfactory receptor [K04257]
- 105820388: olfactory receptor [K04257]
- 105820389: olfactory receptor [K04257]
- 105820390: olfactory receptor [K04257]
- 105820391: olfactory receptor [K04257]
- 105820392: olfactory receptor [K04257]
- 105820393: olfactory receptor [K04257]
- 105820394: olfactory receptor [K04257]
- 105820395: olfactory receptor [K04257]
- 105820396: olfactory receptor [K04257]
- 105820398: olfactory receptor [K04257]
- 105820399: olfactory receptor [K04257]
- 105820400: olfactory receptor [K04257]
- 105820401: olfactory receptor [K04257]
- 105820402: olfactory receptor [K04257]
- 105820403: olfactory receptor [K04257]
- 105820404: olfactory receptor [K04257]
- 105820405: olfactory receptor [K04257]
- 105820406: olfactory receptor [K04257]
- 105820407: olfactory receptor [K04257]
- 105820409: olfactory receptor [K04257]
- 105820410: olfactory receptor [K04257]
- 105820411: olfactory receptor [K04257]
- 105820412: olfactory receptor [K04257]
- 105820653: olfactory receptor [K04257]
- 105820720: olfactory receptor [K04257]
- 105821173: olfactory receptor [K04257]
- 105821641: olfactory receptor [K04257]
- 105821642: olfactory receptor [K04257]
- 105821643: olfactory receptor [K04257]
- 105821644: olfactory receptor [K04257]
- 105821841: olfactory receptor [K04257]
- 105821843: olfactory receptor [K04257]
- 105821844: olfactory receptor [K04257]
- 105821851: olfactory receptor [K04257]
- 105822041: olfactory receptor [K04257]
- 105822042: olfactory receptor [K04257]
- 105822043: olfactory receptor [K04257]
- 105822046: olfactory receptor [K04257]
- 105822047: olfactory receptor [K04257]
- 105822048: olfactory receptor [K04257]
- 105822049: olfactory receptor [K04257]
- 105822050: olfactory receptor [K04257]
- 105822053: olfactory receptor [K04257]
- 105822054: olfactory receptor [K04257]
- 105822055: olfactory receptor [K04257]
- 105822056: olfactory receptor [K04257]
- 105822057: olfactory receptor [K04257]
- 105822058: olfactory receptor [K04257]
- 105822059: olfactory receptor [K04257]
- 105822060: olfactory receptor [K04257]
- 105822061: olfactory receptor [K04257]
- 105822063: olfactory receptor [K04257]
- 105822064: olfactory receptor [K04257]
- 105822065: olfactory receptor [K04257]
- 105822066: olfactory receptor [K04257]
- 105822067: olfactory receptor [K04257]
- 105822068: olfactory receptor [K04257]
- 105822069: olfactory receptor [K04257]
- 105822070: olfactory receptor [K04257]
- 105822071: olfactory receptor [K04257]
- 105822463: olfactory receptor [K04257]
- 105822464: olfactory receptor [K04257]
- 105822465: olfactory receptor [K04257]
- 105822466: olfactory receptor [K04257]
- 105822467: olfactory receptor [K04257]
- 105822468: olfactory receptor [K04257]
- 105822471: olfactory receptor [K04257]
- 105822472: olfactory receptor [K04257]
- 105822473: olfactory receptor [K04257]
- 105822474: olfactory receptor [K04257]
- 105822475: olfactory receptor [K04257]
- 105822476: olfactory receptor [K04257]
- 105822477: olfactory receptor [K04257]
- 105822487: olfactory receptor [K04257]
- 105823021: olfactory receptor [K04257]
- 105823022: olfactory receptor [K04257]
- 105823023: olfactory receptor [K04257]
- 105823024: olfactory receptor [K04257]
- 105823025: olfactory receptor [K04257]
- 105823026: olfactory receptor [K04257]
- 105823032: olfactory receptor [K04257]
- 105823033: olfactory receptor [K04257]
- 105823034: olfactory receptor [K04257]
- 105823035: olfactory receptor [K04257]
- 105823036: olfactory receptor [K04257]
- 105823037: olfactory receptor [K04257]
- 105823038: olfactory receptor [K04257]
- 105823453: olfactory receptor [K04257]
- 105823520: olfactory receptor [K04257]
- 105823522: olfactory receptor [K04257]
- 105823523: olfactory receptor [K04257]
- 105823529: olfactory receptor [K04257]
- 105823530: olfactory receptor [K04257]
- 105823531: olfactory receptor [K04257]
- 105823532: olfactory receptor [K04257]
- 105823533: olfactory receptor [K04257]
- 105823535: olfactory receptor [K04257]
- 105823536: olfactory receptor [K04257]
- 105823538: olfactory receptor [K04257]
- 105823978: olfactory receptor [K04257]
- 105823981: olfactory receptor [K04257]
- 105823982: olfactory receptor [K04257]
- 105823983: olfactory receptor [K04257]
- 105823984: olfactory receptor [K04257]
- 105823987: olfactory receptor [K04257]
- 105823988: olfactory receptor [K04257]
- 105824456: olfactory receptor [K04257]
- 105824459: olfactory receptor [K04257]
- 105824461: olfactory receptor [K04257]
- 105824462: olfactory receptor [K04257]
- 105824463: olfactory receptor [K04257]
- 105824464: olfactory receptor [K04257]
- 105824466: olfactory receptor [K04257]
- 105824467: olfactory receptor [K04257]
- 105824560: olfactory receptor [K04257]
- 105824561: olfactory receptor [K04257]
- 105824562: olfactory receptor [K04257]
- 105824563: olfactory receptor [K04257]
- 105824564: olfactory receptor [K04257]
- 105824565: olfactory receptor [K04257]
- 105824566: olfactory receptor [K04257]
- 105825064: olfactory receptor [K04257]
- 105825066: olfactory receptor [K04257]
- 105825079: olfactory receptor [K04257]
- 105825080: olfactory receptor [K04257]
- 105825085: olfactory receptor [K04257]
- 105825086: olfactory receptor [K04257]
- 105825087: olfactory receptor [K04257]
- 105825176: olfactory receptor [K04257]
- 105825177: olfactory receptor [K04257]
- 105825178: olfactory receptor [K04257]
- 105825179: olfactory receptor [K04257]
- 105825180: olfactory receptor [K04257]
- 105825181: olfactory receptor [K04257]
- 105825182: olfactory receptor [K04257]
- 105825183: olfactory receptor [K04257]
- 105825184: olfactory receptor [K04257]
- 105825185: olfactory receptor [K04257]
- 105825546: olfactory receptor [K04257]
- 105825570: olfactory receptor [K04257]
- 105825699: olfactory receptor [K04257]
- 105825714: olfactory receptor [K04257]
- 105825716: olfactory receptor [K04257]
- 105825720: olfactory receptor [K04257]
- 105825721: olfactory receptor [K04257]
- 105825743: olfactory receptor [K04257]
- 105825744: olfactory receptor [K04257]
- 105826390: olfactory receptor [K04257]
- 105826401: olfactory receptor [K04257]
- 105826402: olfactory receptor [K04257]
- 105826404: olfactory receptor [K04257]
- 105826423: olfactory receptor [K04257]
- 105826424: olfactory receptor [K04257]
- 105826425: olfactory receptor [K04257]
- 105826426: olfactory receptor [K04257]
- 105826849: olfactory receptor [K04257]
- 105826850: olfactory receptor [K04257]
- 105826851: olfactory receptor [K04257]
- 105826853: olfactory receptor [K04257]
- 105827038: olfactory receptor [K04257]
- 105827039: olfactory receptor [K04257]
- 105827040: olfactory receptor [K04257]
- 105827042: olfactory receptor [K04257]
- 105827077: olfactory receptor [K04257]
- 105827081: olfactory receptor [K04257]
- 105827101: olfactory receptor [K04257]
- 105827126: olfactory receptor [K04257]
- 105827127: olfactory receptor [K04257]
- 105827129: olfactory receptor [K04257]
- 105827130: olfactory receptor [K04257]
- 105827132: olfactory receptor [K04257]
- 105827133: olfactory receptor [K04257]
- 105827134: olfactory receptor [K04257]
- 105827135: olfactory receptor [K04257]
- 105827136: olfactory receptor [K04257]
- 105827137: olfactory receptor [K04257]
- PRKACA (105807940): cAMP-dependent protein kinase catalytic subunit alpha isoform X1 [K04345; EC 2.7.11.11]
- PRKACB (105823839): cAMP-dependent protein kinase catalytic subunit beta isoform X1 [K04345; EC 2.7.11.11]
- ARRB1 (105811510): beta-arrestin-1 isoform X1 [K04439]
- ARRB2 (105822880): beta-arrestin-2 isoform X1 [K04439]
- CAMK2B (105812493): calcium/calmodulin-dependent protein kinase type II subunit beta isoform X1 [K04515; EC 2.7.11.17]
- CAMK2D (105818927): calcium/calmodulin-dependent protein kinase type II subunit delta [K04515; EC 2.7.11.17]
- CAMK2A (105821522): calcium/calmodulin-dependent protein kinase type II subunit alpha [K04515; EC 2.7.11.17]
- CAMK2G (105825452): calcium/calmodulin-dependent protein kinase type II subunit gamma [K04515; EC 2.7.11.17]
- GNB1 (105820912): guanine nucleotide-binding protein G(I)/G(S)/G(T) subunit beta-1 [K04536]
- GNAL (105814872): guanine nucleotide-binding protein G(olf) subunit alpha isoform X1 [K04633]
- CNGA2 (105822895): cyclic nucleotide gated channel alpha 2 [K04949]
- CNGA3 (105808312): cyclic nucleotide gated channel alpha 3 [K04950]
- CNGA4 (105818322): cyclic nucleotide gated channel alpha 4 [K04951]
- CNGB1 (105813198): cyclic nucleotide gated channel beta 1 [K04952]
- SLC8A2 (105817638): sodium/calcium exchanger 2 [K05849]
- SLC8A1 (105817964): sodium/calcium exchanger 1 [K05849]
- SLC8A3 (105819777): sodium/calcium exchanger 3 isoform X1 [K05849]
- PRKG1 (105822725): cGMP-dependent protein kinase 1 isoform X1 [K07376; EC 2.7.11.12]
- ADCY3 (105816960): adenylate cyclase type 3 [K08043; EC 4.6.1.1]
- 105811399: LOW QUALITY PROTEIN: olfactory guanylyl cyclase GC-D-like [K12321; EC 4.6.1.2]
- GUCY2D (105819418): retinal guanylyl cyclase 1 [K12321; EC 4.6.1.2]
- SLC24A4 (105820275): solute carrier family 24 (sodium/potassium/calcium exchanger), member 4 [K13752]
- PDE1C (105805809): calcium/calmodulin-dependent 3',5'-cyclic nucleotide phosphodiesterase 1C [K13755; EC 3.1.4.17]
- PDE1A (105815886): calcium/calmodulin-dependent 3',5'-cyclic nucleotide phosphodiesterase 1A [K13755; EC 3.1.4.17]
- PDE1B (105818336): calcium/calmodulin-dependent 3',5'-cyclic nucleotide phosphodiesterase 1B isoform X1 [K13755; EC 3.1.4.17]
- RGS2 (105827120): regulator of G-protein signaling 2 [K18154]
- PDE2A (105811499): cGMP-dependent 3',5'-cyclic phosphodiesterase [K18283; EC 3.1.4.17]
- ANO2 (105805026): anoctamin-2 [K19497]
- NCALD (105809786): neurocalcin delta [K19695]
